Pyridoxine 5'-phosphate biosynthesis in Leptospira tipperaryensis

Class: Cofactor biosynthesis. Proteins placed by automatic annotation (unreviewed entries).

Sub-pathway: pyridoxine 5'-phosphate from D-erythrose 4-phosphate
Step 3 of 5: phosphoserine transaminase (EC 2.6.1.52). Genes: serC (A0128_18080, A0A1D7V168)
  O-phospho-L-serine + 2-oxoglutarate = 3-phosphooxypyruvate + L-glutamate [RHEA:14329]
  4-(phosphooxy)-L-threonine + 2-oxoglutarate = (R)-3-hydroxy-2-oxo-4-phosphooxybutanoate + L-glutamate [RHEA:16573]
Step 5 of 5: pyridoxine 5'-phosphate synthase (EC 2.6.99.2). Genes: pdxJ (A0128_07155, A0A1D7UVT1)
  3-amino-2-oxopropyl phosphate + 1-deoxy-D-xylulose 5-phosphate = pyridoxine 5'-phosphate + phosphate + 2 H2O + H(+) [RHEA:15265]
